Siroheme biosynthesis in Corynespora cassiicola Philippines

Class: Porphyrin-containing compound metabolism. Proteins placed by automatic annotation (unreviewed entries).

Sub-pathway: sirohydrochlorin from precorrin-2
Step 1 of 1: precorrin-2 dehydrogenase (EC 1.3.1.76). Genes: BS50DRAFT_487035 (A0A2T2P1B9)
  precorrin-2 + NAD(+) = sirohydrochlorin + NADH + 2 H(+) [RHEA:15613]
